Organism: Salinihabitans flavidus. Proteins placed by automatic annotation (unreviewed entries).

Sub-pathway: CO(2) and NH(3) from urea (urease route)
Step 1 of 1: urease (EC 3.5.1.5). Genes: ureB (SAMN04490248_10272, A0A1H8MG86), ureC (SAMN04490248_10271, A0A1H8MGB3), ureA (SAMN04490248_10274, A0A1H8MGS2)
  urea + 2 H2O + H(+) = hydrogencarbonate + 2 NH4(+) [RHEA:20557]

Pathway: urea degradation (nitrogen metabolism) in Salinihabitans flavidus.
